One subsystem of AGORA2 Escherichia coli IMT2125, a genome-scale metabolic model of Escherichia coli IMT2125, version 2.01: 6 reactions and 4 genes.

reaction | equation | compartment | EC | gene rule | PMID
L-ascorbate 6-phosphate lactonase | L-ascorbate-6-phosphate + H2O -> 3-keto-L-gulonate-6-phosphate + H+ | cytosol | 3.1.1.- | BN17_RS01145 | -
galactarate dehydratase | D-Galactarate -> 5-Dehydro-4-deoxy-D-glucarate + H2O | cytosol | 4.2.1.42 | BN17_RS06195 | -
5-dehydro-4-deoxyglucarate aldolase | 5-Dehydro-4-deoxy-D-glucarate -> 2-Hydroxy-3-oxopropanoate + Pyruvate | cytosol | 4.1.2.20 | BN17_RS06205 | -
2-dehydro-3-deoxyglucarate aldolase (EC 4.1.2.20) | 2-Hydroxy-3-oxopropanoate + Pyruvate <-> 2-Dehydro-3-deoxy-D-glucarate | cytosol | 4.1.2.20 | BN17_RS06205 | -
glucarate dehydratase | D-glucarate(2-) -> 5-Dehydro-4-deoxy-D-glucarate + H2O | cytosol | 4.2.1.40 | BN17_RS07970 | -
D-glucarate hydro-lyase | D-glucarate(2-) -> 2-Dehydro-3-deoxy-D-glucarate + H2O | cytosol | 4.2.1.40 | BN17_RS07970 | -

Subsystem: Ascorbate and aldarate metabolism